A KEGG organism pathway
Organism: Corynebacterium stationis (Prokaryotes > Bacteria > Actinomycetota > Corynebacterium)
Derived from the reference map by orthology, which does not show that the pathway is active here.

Reactions
Dolichyl phosphate D-mannose + [Protein]-L-serine => (Man)1 (Ser/Thr)1. Dolichyl phosphate D-mannose + [Protein]-L-serine <=> Dolichyl phosphate + G13027 (R07620, EC 2.4.1.109). Catalysed by dolichyl-phosphate-mannose-protein mannosyltransferase: CSTAT_09195.

This pathway is Mannose type O-glycan biosynthesis - Corynebacterium stationis.
KEGG pathway csta00515
Class: Metabolism > Glycan biosynthesis and metabolism
